A KEGG organism pathway
Organism: Candidatus Bipolaricaulis sibiricus (Prokaryotes > Bacteria > Bacteria incertae sedis > Bipolaricaulis)
Projected from a reference pathway through KEGG orthologs, so not all of it need apply to this organism.

Reaction sequence 1 (genes listed for only part of it):
Step 1: UDP-N-acetyl-alpha-D-glucosamine => UDP-N-acetyl-2-amino-2-deoxy-D-glucuronate. UDP-N-acetyl-alpha-D-glucosamine + 2 NAD+ + H2O <=> UDP-N-acetyl-2-amino-2-deoxy-D-glucuronate + 2 NADH + 2 H+ (R00421, EC 1.1.1.136). Catalysed by UDP-N-acetyl-D-glucosamine dehydrogenase: BIP78_0591.
Step 2: UDP-N-acetyl-2-amino-2-deoxy-D-glucuronate => UDP-2-acetamido-2-deoxy-alpha-D-ribo-hex-3-uluronate. Reaction R10140. No gene is listed for this step.
Step 3: UDP-2-acetamido-2-deoxy-alpha-D-ribo-hex-3-uluronate => UDP-2-acetamido-3-amino-2,3-dideoxy-alpha-D-glucuronate. Reaction R10141. No gene is listed for this step.
Step 4: UDP-2-acetamido-3-amino-2,3-dideoxy-alpha-D-glucuronate => UDP-2,3-diacetamido-2,3-dideoxy-alpha-D-glucuronate. Acetyl-CoA + UDP-2-acetamido-3-amino-2,3-dideoxy-alpha-D-glucuronate <=> CoA + UDP-2,3-diacetamido-2,3-dideoxy-alpha-D-glucuronate (R10100, EC 2.3.1.201). Catalysed by UDP-2-acetamido-3-amino-2,3-dideoxy-glucuronate N-acetyltransferase: BIP78_0589.
Step 5: UDP-2,3-diacetamido-2,3-dideoxy-alpha-D-glucuronate <=> UDP-2,3-diacetamido-2,3-dideoxy-alpha-D-mannuronate (R09600, EC 5.1.3.23). Catalysed by UDP-GlcNAc3NAcA epimerase: BIP78_0584.

Further reactions:
  D-Glucose 1-phosphate => dTDP-glucose. dTTP + D-Glucose 1-phosphate <=> Diphosphate + dTDP-glucose (R02328, EC 2.7.7.24). Catalysed by glucose-1-phosphate thymidylyltransferase: BIP78_0599.
  N-Acetyl-alpha-D-glucosamine 1-phosphate => UDP-N-acetyl-alpha-D-glucosamine. UTP + N-Acetyl-alpha-D-glucosamine 1-phosphate <=> Diphosphate + UDP-N-acetyl-alpha-D-glucosamine (R00416, EC 2.7.7.23). Catalysed by bifunctional UDP-N-acetylglucosamine pyrophosphorylase / glucosamine-1-phosphate N-acetyltransferase: BIP78_1631.

This pathway is O-Antigen nucleotide sugar biosynthesis - Candidatus Bipolaricaulis sibiricus.
KEGG pathway bih00541
Class: Metabolism > Glycan biosynthesis and metabolism
